Organism: Psilocybe cf. subviscida. Proteins placed by automatic annotation (unreviewed entries).

Member: thymidylate synthase (EC 2.1.1.45). Genes: D9619_013287 (A0A8H5BRU5)
  dUMP + (6R)-5,10-methylene-5,6,7,8-tetrahydrofolate = 7,8-dihydrofolate + dTMP [RHEA:12104]

Pathway: dTTP biosynthesis (pyrimidine metabolism) in Psilocybe cf. subviscida.
